7,8-dihydroneopterin triphosphate biosynthesis in Algoriphagus aquaeductus

Class: Cofactor biosynthesis. Proteins placed by automatic annotation (unreviewed entries).

Sub-pathway: 7,8-dihydroneopterin triphosphate from GTP
Step 1 of 1: GTP cyclohydrolase I (EC 3.5.4.16). Genes: folE (CLV31_10479, A0A326RT88)
  GTP + H2O = 7,8-dihydroneopterin 3'-triphosphate + formate + H(+) [RHEA:17473]
